Non-phosphorylated Entner-Doudoroff pathway in Actinacidiphila bryophytorum DS3

Genome GCF_024927965.1 (Actinomycetota); 10 of 11 orthologous groups present.

- Gdh, Glucose 1-dehydrogenase (COG1063; EC 1.1.1.47): NYE86_RS18225 (WP_259439787.1, 396 aa), NYE86_RS21370 (WP_259440326.1, 356 aa), NYE86_RS22910 (WP_259442932.1, 335 aa)
- Gld, Glucose 1-dehydrogenase (COG2303; EC 1.1.5.9): NYE86_RS11125 (WP_259438638.1, 525 aa), NYE86_RS22320 (WP_259440489.1, 526 aa), NYE86_RS22505 (WP_259440524.1, 624 aa), NYE86_RS31045 (WP_259443067.1, 602 aa)
- Gnl, Gluconolactonase (COG3386; EC 3.1.1.17): NYE86_RS01035 (WP_259442646.1, 321 aa)
- GntK, Gluconate kinase (COG3265; EC 2.7.1.12): NYE86_RS11005 (WP_259438618.1, 170 aa), NYE86_RS22315 (WP_259440488.1, 161 aa)
- GntF, Gluconate kinase (COG1070; EC 2.7.1.12): NYE86_RS07440 (WP_259438049.1, 504 aa), NYE86_RS15305 (WP_259439281.1, 506 aa), NYE86_RS30290 (WP_259441750.1, 472 aa)
- Gad, Gluconate dehydratase (COG4948; EC 4.2.1.39): NYE86_RS10995 (WP_259438616.1, 438 aa), NYE86_RS11370 (WP_259438674.1, 438 aa), NYE86_RS15850 (WP_259439378.1, 422 aa), NYE86_RS18270 (WP_259439794.1, 369 aa), NYE86_RS18290 (WP_259439798.1, 431 aa), NYE86_RS20530 (WP_259440177.1, 398 aa), NYE86_RS21950 (WP_259440429.1, 358 aa), NYE86_RS22810 (WP_259440583.1, 434 aa), NYE86_RS25575 (WP_259441023.1, 428 aa)
- CutA, Glyceraldehyde dehydrogenase large chain (COG1529; EC 1.2.99.8): NYE86_RS05520 (WP_259437754.1, 768 aa), NYE86_RS18950 (WP_259439903.1, 712 aa), NYE86_RS24760 (WP_259440896.1, 793 aa)
- CutB, Glyceraldehyde dehydrogenase medium chain (COG1319; EC 1.2.99.8): NYE86_RS05510 (WP_205042158.1, 290 aa), NYE86_RS18955 (WP_259439904.1, 330 aa), NYE86_RS24770 (WP_259440898.1, 295 aa)
- CutC, Glyceraldehyde dehydrogenase small chain (COG2080; EC 1.2.99.8): NYE86_RS18960 (WP_259439905.1, 170 aa), NYE86_RS24765 (WP_259440897.1, 158 aa)
- GarK, Glycerate 2-kinase (COG1929; EC 2.7.1.165): NYE86_RS24225 (WP_259440818.1, 383 aa)
Not found in this genome: GckA (COG2379)
